Organism: Ictidomys tridecemlineatus
Source: Rat Genome Database Pathway Ontology annotations
Evidence codes: ISO sequence orthology

Genes annotated directly: ISO from SMPDB (5):
Coq3 Coq2 Coq6 Coq5 Coq7

Pathway: ubiquinone biosynthetic pathway
Those metabolic reactions involved in the biosynthesis of ubiquinone, also known as coenzyme Q. Ubiquinone is a member of the mitochondrial respiratory chain and plays important roles in cellular metabolism.
Identifier: PW:0000142
Parent terms: is a metabolic pathway of cofactors, vitamins, nutrients
